L-proline biosynthesis in Marinomonas balearica

Class: Amino-acid biosynthesis. Proteins placed by automatic annotation (unreviewed entries).

Sub-pathway: L-glutamate 5-semialdehyde from L-glutamate
Step 1 of 2: glutamate 5-kinase (EC 2.7.2.11). Genes: proB (DFP79_1990, A0A4V3CGC3)
  L-glutamate + ATP = L-glutamyl 5-phosphate + ADP [RHEA:14877]
Step 2 of 2: glutamate-5-semialdehyde dehydrogenase (EC 1.2.1.41). Genes: proA (DFP79_0649, A0A4V3CH04)
  L-glutamate 5-semialdehyde + phosphate + NADP(+) = L-glutamyl 5-phosphate + NADPH + H(+) [RHEA:19541]

Sub-pathway: L-proline from L-glutamate 5-semialdehyde
Step 1 of 1: pyrroline-5-carboxylate reductase (EC 1.5.1.2). Genes: proC (DFP79_3478, A0A4R6M2R4)
  L-proline + NADP(+) = (S)-1-pyrroline-5-carboxylate + NADPH + 2 H(+) [RHEA:14109]
  L-proline + NAD(+) = (S)-1-pyrroline-5-carboxylate + NADH + 2 H(+) [RHEA:14105]
